L-leucine biosynthesis in Cellvibrio mixtus

Class: Amino-acid biosynthesis. Proteins placed by automatic annotation (unreviewed entries).

Sub-pathway: L-leucine from 3-methyl-2-oxobutanoate
Step 1 of 4: 2-isopropylmalate synthase (EC 2.3.3.13). Genes: leuA (CBP51_11400, A0A266QCD5)
  3-methyl-2-oxobutanoate + acetyl-CoA + H2O = (2S)-2-isopropylmalate + CoA + H(+) [RHEA:21524]
Step 2 of 4: 3-isopropylmalate dehydratase (EC 4.2.1.33). Genes: leuD (CBP51_01630, A0A266Q7F5), leuC (CBP51_01635, A0A266Q812)
  (2R,3S)-3-isopropylmalate = (2S)-2-isopropylmalate [RHEA:32287]
Step 3 of 4: 3-isopropylmalate dehydrogenase (EC 1.1.1.85). Genes: leuB (CBP51_01625, A0A266Q7B1)
  (2R,3S)-3-isopropylmalate + NAD(+) = 4-methyl-2-oxopentanoate + CO2 + NADH [RHEA:32271]
Step 4 of 4: branched-chain-amino-acid transaminase (EC 2.6.1.42). Genes: ilvE (CBP51_16150, A0A266Q4E6)
  L-leucine + 2-oxoglutarate = 4-methyl-2-oxopentanoate + L-glutamate [RHEA:18321]
  L-valine + 2-oxoglutarate = 3-methyl-2-oxobutanoate + L-glutamate [RHEA:24813]
  L-isoleucine + 2-oxoglutarate = (S)-3-methyl-2-oxopentanoate + L-glutamate [RHEA:24801]
Step 4 of 4: branched-chain-amino-acid transaminase (EC 2.6.1.42). Genes: ilvE (CBP51_13165, A0A266QDF1)
  L-isoleucine + 2-oxoglutarate = (S)-3-methyl-2-oxopentanoate + L-glutamate [RHEA:24801]
  L-leucine + 2-oxoglutarate = 4-methyl-2-oxopentanoate + L-glutamate [RHEA:18321]
  L-valine + 2-oxoglutarate = 3-methyl-2-oxobutanoate + L-glutamate [RHEA:24813]
